Organism: Haloplanus vescus. Proteins placed by automatic annotation (unreviewed entries).

Sub-pathway: (S)-tetrahydrodipicolinate from L-aspartate
Step 1 of 4: aspartate kinase (EC 2.7.2.4). Genes: SAMN04488065_2114 (A0A1H3Z3N6)
  L-aspartate + ATP = 4-phospho-L-aspartate + ADP [RHEA:23776]
Step 3 of 4: 4-hydroxy-tetrahydrodipicolinate synthase (EC 4.3.3.7). Genes: dapA (SAMN04488065_0464, A0A1H3W0S8)
  L-aspartate 4-semialdehyde + pyruvate = (2S,4S)-4-hydroxy-2,3,4,5-tetrahydrodipicolinate + H2O + H(+) [RHEA:34171]
Step 4 of 4: 4-hydroxy-tetrahydrodipicolinate reductase (EC 1.17.1.8). Genes: dapB (SAMN04488065_0463, A0A1H3W0S3)
  (S)-2,3,4,5-tetrahydrodipicolinate + NADP(+) + H2O = (2S,4S)-4-hydroxy-2,3,4,5-tetrahydrodipicolinate + NADPH + H(+) [RHEA:35331]
  (S)-2,3,4,5-tetrahydrodipicolinate + NAD(+) + H2O = (2S,4S)-4-hydroxy-2,3,4,5-tetrahydrodipicolinate + NADH + H(+) [RHEA:35323]

Sub-pathway: DL-2,6-diaminopimelate from LL-2,6-diaminopimelate
Step 1 of 1: diaminopimelate epimerase (EC 5.1.1.7). Genes: dapF (SAMN04488065_0460, A0A1H3W0L7)
  (2S,6S)-2,6-diaminopimelate = meso-2,6-diaminopimelate [RHEA:15393]

Sub-pathway: L-lysine from DL-2,6-diaminopimelate
Step 1 of 1: diaminopimelate decarboxylase (EC 4.1.1.20). Genes: lysA (SAMN04488065_0461, A0A1H3W0Q0)
  meso-2,6-diaminopimelate + H(+) = L-lysine + CO2 [RHEA:15101]

Pathway: L-lysine biosynthesis via DAP pathway (amino-acid biosynthesis) in Haloplanus vescus.
